Transport, Outer Membrane in Streptomyces albireticuli SMD11
Subsystem of EMBL GEMs Streptomyces albireticuli SMD11, a genome-scale metabolic model of Streptomyces albireticuli SMD11. It holds 16 reactions and 2 genes.
The model file names no subsystems; reactions are grouped by the subsystem or pathway that their identifiers have in BiGG, VMH, KEGG or MetaCyc, so a group may be only a fragment of its pathway.

1. 3-methylbutanoic acid transport via diffusion (extracellular to periplasm) (3MBtex)
   3-Methylbutanoic acid [extracellular space] ⇌ 3-Methylbutanoic acid [periplasm]
   Genes: WP_087926504.1

2. 4-hydroxybenzaldehyde transport via diffusion (extracellular to periplasm) (4HBALDtex)
   4-Hydroxybenzaldehyde [extracellular space] ⇌ 4-Hydroxybenzaldehyde [periplasm]
   Genes: WP_087926504.1

3. 4-Hydroxybenzoate transport (extracellular) (4HBZtex)
   4-Hydroxybenzoate [extracellular space] ⇌ 4-Hydroxybenzoate [periplasm]
   Genes: WP_087926504.1

4. Arsenate transporter (extracellular to periplasm) (ASO4tex)
   Arsenate [extracellular space] ⇌ Arsenate [periplasm]
   Genes: WP_087926504.1

5. Benzaldehyde transport via diffusion (Extra-organism to periplasm) (BZALtex)
   Benzaldehyde [periplasm] ⇌ Benzaldehyde [extracellular space]
   Genes: WP_087926504.1

6. Deoxyadenosine transport via diffusion (extracellular to periplasm) (DADNtex)
   Deoxyadenosine [extracellular space] ⇌ Deoxyadenosine [periplasm]

7. Deoxycytidine transport via diffusion (extracellular to periplasm) (DCYTtex)
   Deoxycytidine [extracellular space] ⇌ Deoxycytidine [periplasm]

8. Guanine transport via diffusion (extracellular to periplasm) (GUAtex)
   Guanine [extracellular space] ⇌ Guanine [periplasm]
   Genes: WP_087926504.1

9. 4-hydroxyphenylacetate transport via diffusion (extracellular to periplasm) (HPAtex)
   4-Hydroxyphenylacetate [extracellular space] ⇌ 4-Hydroxyphenylacetate [periplasm]
   Genes: WP_087927987.1

10. Isobutyrate transport via diffusion (extracellular to periplasm) (IBTtex)
   Isobutyrate [extracellular space] ⇌ Isobutyrate [periplasm]
   Genes: WP_087926504.1

11. Inosine transport via diffusion (extracellular to periplasm) (INStex)
   Inosine [extracellular space] ⇌ Inosine [periplasm]

12. L-cysteate transport via ABC system  (extracellular to periplasm) (LCYSTtex)
   L-Cysteate [extracellular space] ⇌ L-Cysteate [periplasm]
   Genes: WP_087926504.1

13. Octadecanoate transport via facilitated irreversible diffusion (extracellular to periplasm) (OCDCAtexi)
   Octadecanoate (n-C18:0) [extracellular space] → Octadecanoate (n-C18:0) [periplasm]

14. Octadecenoate (n-C18:1) transport via facilitated irreversible diffusion (extracellular to periplasm) (OCDCEAtexi)
   Octadecenoate (n-C18:1) [extracellular space] → Octadecenoate (n-C18:1) [periplasm]

15. Oxalate:Formate antiporter (extracellular to periplasm) (OXFOtex)
   Oxalate [extracellular space] ⇌ Oxalate [periplasm]
   Genes: WP_087926504.1

16. Toluene  outer membrane porin transport (TOLtex)
   Toluene [extracellular space] ⇌ Toluene [periplasm]
   Genes: WP_087926504.1

Genes: WP_087926504.1, WP_087927987.1